One subsystem of EMBL GEMs Allokutzneria albata DSM 44149, a genome-scale metabolic model of Allokutzneria albata DSM 44149: 7 reactions and 7 genes.
The model file names no subsystems; reactions are grouped by the subsystem or pathway that their identifiers have in BiGG, VMH, KEGG or MetaCyc, so a group may be only a fragment of its pathway.

- 3-(4-Hydroxyphenyl)pyruvate + O2 => CO2 + Homogentisate in the cytosol. 4 Hydroxyphenylpyruvateoxygen oxidoreductase (EC 1.13.11.27), encoded by WP_030427585.1.
- O2 + Homogentisate => H+ + 4 Maleylacetoacetate in the cytosol. Homogentisateoxygen 1 2 oxidoreductase  decyclizing (EC 1.13.11.5), encoded by WP_030428005.1.
- 4 Maleylacetoacetate => 4 Fumarylacetoacetate in the cytosol. Maleylacetoacetate isomerase (EC 5.2.1.2), encoded by WP_030430178.1.
- H2O + 4 Fumarylacetoacetate => Acetoacetate + Fumarate + H+ in the cytosol. Fumarylacetoacetase (EC 3.7.1.2), encoded by WP_030428007.1.
- 5-Carboxymethyl-2-hydroxymuconate => 5-Carboxy-2-oxohept-3-enedioate in the cytosol. 5 carboxymethyl 2 hydroxymuconate delta isomerase (EC 5.3.3.10), no gene assigned.
- 2-Hydroxyhepta-2-4-dienedioate <=> 2-Oxohept-3-ene-1,7-dioate in the cytosol. 2-hydroxyhepta-2,4-diene-1,7-dioate isomerase, encoded by WP_030429101.1 or WP_030432789.1.
- H2O + 2-Oxohept-3-ene-1,7-dioate => 2,4-Dihydroxyhept-2-enedioate in the cytosol. 2-oxo-hept-3-ene-1,7-dioate hydratase (EC 4.2.1.-), encoded by WP_052407293.1.

Subsystem: Tyrosine metabolism